Chorismate biosynthesis in Kocuria varians

Class: Metabolic intermediate biosynthesis. Proteins placed by automatic annotation (unreviewed entries).

Sub-pathway: chorismate from D-erythrose 4-phosphate and phosphoenolpyruvate
Step 1 of 7: 3-deoxy-7-phosphoheptulonate synthase (EC 2.5.1.54). Genes: KVA01_13680 (A0A4Y4D6I1), aroH (CIB50_0001623, A0A7D7Q4E3)
  D-erythrose 4-phosphate + phosphoenolpyruvate + H2O = 7-phospho-2-dehydro-3-deoxy-D-arabino-heptonate + phosphate [RHEA:14717]
Step 2 of 7: 3-dehydroquinate synthase (EC 4.2.3.4). Genes: aroB (KVA01_07090, A0A4Y4D4B8), aroB (CIB50_0001789, A0A7D7L3C4)
  7-phospho-2-dehydro-3-deoxy-D-arabino-heptonate = 3-dehydroquinate + phosphate [RHEA:21968]
Step 3 of 7: 3-dehydroquinate dehydratase (EC 4.2.1.10). Genes: aroQ (KVA01_11560, A0A4Y4D1I2), aroQ (CIB50_0000239, A0A7D7PQP8)
  3-dehydroquinate = 3-dehydroshikimate + H2O [RHEA:21096]
Step 4 of 7: shikimate dehydrogenase (NADP(+)) (EC 1.1.1.25). Genes: KVA01_07060 (A0A4Y4D093), aroE (CIB50_0001786, A0A7D7Q3F2)
  shikimate + NADP(+) = 3-dehydroshikimate + NADPH + H(+) [RHEA:17737]
Step 5 of 7: shikimate kinase (EC 2.7.1.71). Genes: aroK_1 (KVA01_07080, A0A4Y4D4R2), aroK (CIB50_0001788, A0A7D7Q8F6)
  shikimate + ATP = 3-phosphoshikimate + ADP + H(+) [RHEA:13121]
Step 6 of 7: 3-phosphoshikimate 1-carboxyvinyltransferase (EC 2.5.1.19). Genes: aroA1 (KVA01_15250, A0A4Y4D9C8), aroA (CIB50_0002235, A0A7D7L0T1)
  3-phosphoshikimate + phosphoenolpyruvate = 5-O-(1-carboxyvinyl)-3-phosphoshikimate + phosphate [RHEA:21256]
Step 7 of 7: chorismate synthase (EC 4.2.3.5). Genes: aroC (KVA01_07070, A0A4Y4D2G1), aroC (CIB50_0001787, A0A7D7Q4L2)
  5-O-(1-carboxyvinyl)-3-phosphoshikimate = chorismate + phosphate [RHEA:21020]
